Organism: Pontibacter burrus. Proteins placed by automatic annotation (unreviewed entries).

Member: N-acetylmuramic acid 6-phosphate etherase (EC 4.2.1.126). Genes: murQ (GXP69_18025, A0A6B3M1Z5)
  N-acetyl-D-muramate 6-phosphate + H2O = N-acetyl-D-glucosamine 6-phosphate + (R)-lactate [RHEA:26410]

Pathway: N-acetylmuramate degradation (amino-sugar metabolism) in Pontibacter burrus.
